Thiamine metabolism in Campylobacter showae RM3277
Subsystem of AGORA2 Campylobacter showae RM3277, a genome-scale metabolic model of Campylobacter showae RM3277, version 2.01. It holds 10 reactions and 19 genes.

- 5-amino-1-(5-phospho-D-ribosyl)imidazole + Water -> 4-Amino-5-hydroxymethyl-2-methylpyrimidine + glycolaldehyde + 0.5 O2 + hydrogenphosphate in the cytosol. 4-amino-5-hydroxymethyl-2-methylpyrimidine synthetase, encoded by CAMSH0001_RS07125.
- 4-Amino-5-hydroxymethyl-2-methylpyrimidine + ATP -> 4-Amino-2-methyl-5-phosphomethylpyrimidine + ADP + proton in the cytosol. hydroxymethylpyrimidine kinase (ATP) (EC 2.7.1.49), encoded by CAMSH0001_RS01860 or CAMSH0001_RS05330.
- 4-Amino-2-methyl-5-phosphomethylpyrimidine + ATP -> 2-Methyl-4-amino-5-hydroxymethylpyrimidine diphosphate + ADP in the cytosol. phosphomethylpyrimidine kinase (EC 2.7.4.7), encoded by 553219.3.1165_18.peg or 553219.3.409_18.peg.
- 2-Methyl-4-amino-5-hydroxymethylpyrimidine diphosphate + 4-Methyl-5-(2-phosphoethyl)-thiazole + proton -> Diphosphate + Thiamin monophosphate in the cytosol. thiamine-phosphate diphosphorylase (EC 2.5.1.3), encoded by CAMSH0001_RS01560 or CAMSH0001_RS05325.
- ATP + Thiamin monophosphate -> ADP + Thiamine diphosphate in the cytosol. thiamine-phosphate kinase (EC 2.7.4.16), encoded by CAMSH0001_RS06005 or CSHOW_RS05690.
- 2-Methyl-4-amino-5-hydroxymethylpyrimidine diphosphate + 4-Methyl-5-[2-(phosphonooxy)ethyl]-1,3-thiazole-2-carboxylate + 2 proton <-> Carbon dioxide + Diphosphate + Thiamin monophosphate in the cytosol. Thiamine-phosphate diphosphorylase, encoded by 553219.3.1164_5.peg or 553219.3.336_5.peg.
- 5-amino-1-(5-phospho-D-ribosyl)imidazole + Water + Nicotinamide adenine dinucleotide -> 4-Amino-2-methyl-5-phosphomethylpyrimidine + 2 Formate + 3 proton + Nicotinamide adenine dinucleotide - reduced in the cytosol. 4-amino-2-methyl-5-phosphomethylpyrimidine synthetase, no gene assigned.
- 5-amino-1-(5-phospho-D-ribosyl)imidazole + S-Adenosyl-L-methionine -> 4-Amino-2-methyl-5-phosphomethylpyrimidine + carbon monoxide + 5-Deoxyadenosine + Formate + 2 proton + L-methionine in the cytosol. 4-amino-2-methyl-5-phosphomethylpyrimidine synthetase, encoded by 553219.3.1562_16.peg.
- 1-deoxy-D-xylulose 5-phosphate + Iminoglycine + Thiocarboxy-[ThiS protein] <-> 2-[(2R,5Z)-2-Carboxy-4-methylthiazol-5(2H)-ylidene]ethyl phosphate + 2 Water + proton + [ThiS protein] in the cytosol. Thiazole synthase, encoded by 553219.3.338.peg.
- ATP + L-cysteine + 1-deoxy-D-xylulose 5-phosphate + L-tyrosine -> 4-Hydroxy-benzyl alcohol + 4-Methyl-5-(2-phosphoethyl)-thiazole + L-alanine + AMP + Carbon dioxide + Water + proton + Diphosphate in the cytosol. thiazole phosphate synthesis, encoded by CAMSH0001_RS03120 and (CAMSH0001_RS08360 or CAMSH0001_RS05295 or CAMSH0001_RS03545) and unknown genes and CAMSH0001_RS01575 and CAMSH0001_RS01570.

Genes: CAMSH0001_RS07125, 553219.3.1562_16.peg, 553219.3.338.peg, CAMSH0001_RS01860, CAMSH0001_RS05330, 553219.3.1165_18.peg, 553219.3.409_18.peg, CAMSH0001_RS03120, CAMSH0001_RS08360, CAMSH0001_RS05295, CAMSH0001_RS03545, CAMSH0001_RS01575, CAMSH0001_RS01570, CAMSH0001_RS06005, CSHOW_RS05690, CAMSH0001_RS01560, CAMSH0001_RS05325, 553219.3.1164_5.peg, 553219.3.336_5.peg